Oxidative phosphorylation in Cellulosimicrobium cellulans F16

Class: Energy metabolism. Proteins placed by automatic annotation (unreviewed entries).

Member: cytochrome-c oxidase (EC 7.1.1.9). Genes: M768_14995 (A0A0M0F3V7)
  4 Fe(II)-[cytochrome c] + O2 + 8 H(+)(in) = 4 Fe(III)-[cytochrome c] + 2 H2O + 4 H(+)(out) [RHEA:11436]
